Pentose phosphate pathway in Xenorhabdus koppenhoeferi

Class: Carbohydrate degradation. Proteins placed by automatic annotation (unreviewed entries).

Sub-pathway: D-ribose 5-phosphate from D-ribulose 5-phosphate (non-oxidative stage)
Step 1 of 1: ribose-5-phosphate isomerase (EC 5.3.1.6). Genes: rpiA (SAMN05421784_101156, A0A1I7ETW3)
  aldehydo-D-ribose 5-phosphate = D-ribulose 5-phosphate [RHEA:14657]

Sub-pathway: D-glyceraldehyde 3-phosphate and beta-D-fructose 6-phosphate from D-ribose 5-phosphate and D-xylulose 5-phosphate (non-oxidative stage)
Step 2 of 3: transaldolase (EC 2.2.1.2). Genes: tal (SAMN05421784_13511, A0A1I7JLQ2)
  D-sedoheptulose 7-phosphate + D-glyceraldehyde 3-phosphate = D-erythrose 4-phosphate + beta-D-fructose 6-phosphate [RHEA:17053]

Sub-pathway: D-ribulose 5-phosphate from D-glucose 6-phosphate (oxidative stage)
Step 1 of 3: glucose-6-phosphate dehydrogenase (NADP(+)) (EC 1.1.1.49); glucose-6-phosphate dehydrogenase [NAD(P)(+)] (EC 1.1.1.363). Genes: zwf (SAMN05421784_11842, A0A1I7I6I9)
  D-glucose 6-phosphate + NADP(+) = 6-phospho-D-glucono-1,5-lactone + NADPH + H(+) [RHEA:15841]
Step 2 of 3: 6-phosphogluconolactonase (EC 3.1.1.31). Genes: pgl (SAMN05421784_11668, A0A1I7HVT4)
  6-phospho-D-glucono-1,5-lactone + H2O = 6-phospho-D-gluconate + H(+) [RHEA:12556]
Step 3 of 3: phosphogluconate dehydrogenase (NADP(+)-dependent, decarboxylating) (EC 1.1.1.44). Genes: SAMN05421784_10115 (A0A1I7ESL2)
  6-phospho-D-gluconate + NADP(+) = D-ribulose 5-phosphate + CO2 + NADPH [RHEA:10116]
